Vesicle trafficking > post-Golgi trafficking > vesicle tethering > HOPS/CORVET tethering complexes > component VPS11
Hordeum vulgare, MapMan bin assignment (PLAZA 5.0)

Identifier: 22.3.4.9.1
Parent bin: Vesicle trafficking > post-Golgi trafficking > vesicle tethering > HOPS/CORVET tethering complexes

Genes assigned to this bin (1):
- Horvu_MOREX_2H01G413800
